Pyridoxal 5'-phosphate salvage in Microthlaspi erraticum

Class: Cofactor metabolism. Proteins placed by automatic annotation (unreviewed entries).

Sub-pathway: pyridoxal 5'-phosphate from pyridoxamine 5'-phosphate
Step 1 of 1: NAD(P)H-hydrate epimerase (EC 5.1.99.6). Genes: MERR_LOCUS9016 (A0A6D2I033)
  (6R)-NADHX = (6S)-NADHX [RHEA:32215]
  (6R)-NADPHX = (6S)-NADPHX [RHEA:32227]

Not placed at a step:
Other members. Genes: MERR_LOCUS31591 (A0A6D2JVR7), MERR_LOCUS44267 (A0A6D2LBK7)
